AGORA2 Dorea longicatena ERR1022309: Cell wall biosynthesis
Organism: Dorea longicatena ERR1022309
52 reactions and 19 genes.

1. CDP-glycerol polyglycerophosphate glycerophosphotransferase (CDPGLYCGPT)
   N-Acetyl-beta-D-mannosaminyl-1,4-N-acetyl-D- glucosaminyldiphosphoundecaprenol + 45 CDPglycerol <-> 45 CMP + 45 H+ + Prenol-45n teichoic acid  (cytosol)
   Genes: ERR1022309.contigs.RAST.CDS.761 and unknown gene
   MetaNetX MNXR28650

2. D-alanine-polyphosphoribitol ligase (ALAPGPL)
   45 D-alanine + 45 ATP + Prenol-45n teichoic acid -> 45 AMP + 45 H2O + 45 Diphosphate + Prenol-45n teichoic acid-alanine substituted  (cytosol)
   MetaNetX MNXR28649

3. Teichoic acid D-alanine substituted export (TECAAE)
   Peptidoglycan polymer (n-1 subunits) + Prenol-45n teichoic acid-alanine substituted <-> glycerol teichoic acid (n=45), linked, D-ala substituted + Undecaprenyl phosphate  (cytosol)
   Genes: (ERR1022309.contigs.RAST.CDS.1071 or ERR1022309.contigs.RAST.CDS.771) and unknown gene
   MetaNetX MNXR28654

4. UDP-N-acetylglucosamine:undecaprenylphosphate N-acetylglucosamine -1-phosphate transferase (ACGAMT), EC 2.7.8.33
   UDP-N-acetyl-alpha-D-glucosamine(2-) + Undecaprenyl phosphate -> UMP + Undecaprenyl diphospho N-acetyl-glucosamine  (cytosol)
   MetaNetX MNXR81467

5. Minor teichoic acid synthesis (n=30) (TECA4S)
   H2O + 30 UDP-N-acetyl-D-galactosamine(2-) + 30 UDPglucose <-> minor teichoic acid (acetylgalactosamine glucose phosphate, n=30) + 30 UDP + 30 UMP  (cytosol)
   MetaNetX MNXR84311

6. phospho-N-acetylmuramoyl-pentapeptide-transferase (gamma-glutamate) (PAPPT2), EC 2.7.8.13
   UDP-N-acetylmuramoyl-L-alanyl-gamma-D-glutamyl-L-lysyl-D-alanyl-D-alanine + Undecaprenyl phosphate -> Undecaprenyl-diphospho-N-acetylmuramoyl-L-alanyl-gamma-D-glutamyl-L-lysyl-D-alanyl-D-alanine + UMP  (cytosol)
   Genes: ERR1022309.contigs.RAST.CDS.661
   MetaNetX MNXR55822

7. UDP-N-acetylglucosamine-N-acetylmuramyl-(pentapeptide)pyrophosphoryl-undecaprenol N-acetylglucosamine transferase (UAGPT2), EC 2.4.1.227
   Undecaprenyl-diphospho-N-acetylmuramoyl-L-alanyl-gamma-D-glutamyl-L-lysyl-D-alanyl-D-alanine + UDP-N-acetyl-alpha-D-glucosamine(2-) -> H+ + Undecaprenyl-diphospho-N-acetylmuramoyl-(N-acetylglucosamine)-L-alanyl-gamma-D-glutamyl-L-lysyl-D-alanyl-D-alanine + UDP  (cytosol)
   Genes: ERR1022309.contigs.RAST.CDS.2007
   MetaNetX MNXR55984

8. glutamine synthetase (uaaGgla) (GLNSP2), EC 6.3.1.2
   ATP + Ammonium + Undecaprenyl-diphospho-N-acetylmuramoyl-(N-acetylglucosamine)-L-alanyl-gamma-D-glutamyl-L-lysyl-D-alanyl-D-alanine -> ADP + H+ + phosphate + Undecaprenyl-diphospho-N-acetylmuramoyl-(N-acetylglucosamine)-L-alanyl-D-isoglutaminyl-L-lysyl-D-alanyl-D-alanine  (cytosol)
   Genes: ERR1022309.contigs.RAST.CDS.2214
   MetaNetX MNXR83020

9. phospho-N-acetylmuramoyl-pentapeptide-transferase (meso-2,6-diaminopimelate) (PAPPT3), EC 2.7.8.13
   Undecaprenyl phosphate + UDP-N-acetylmuramoyl-L-alanyl-D-glutamyl-meso-2,6-diaminopimeloyl-D-alanyl-D-alanine -> Undecaprenyl-diphospho-N-acetylmuramoyl-L-alanyl-D-glutamyl-meso-2,6-diaminopimeloyl-D-alanyl-D-alanine + UMP  (cytosol)
   Genes: ERR1022309.contigs.RAST.CDS.661
   MetaNetX MNXR4101

10. UDP-N-acetylglucosamine-N-acetylmuramyl-(pentapeptide)pyrophosphoryl-undecaprenol N-acetylglucosamine transferase (UAGPT3), EC 2.4.1.227
   UDP-N-acetyl-alpha-D-glucosamine(2-) + Undecaprenyl-diphospho-N-acetylmuramoyl-L-alanyl-D-glutamyl-meso-2,6-diaminopimeloyl-D-alanyl-D-alanine -> H+ + Undecaprenyl-diphospho-N-acetylmuramoyl-(N-acetylglucosamine)-L-ala-D-glu-meso-2,6-diaminopimeloyl-D-ala-D-ala + UDP  (cytosol)
   Genes: ERR1022309.contigs.RAST.CDS.2007
   MetaNetX MNXR55985

11. glutamine synthetase (uaagmda) (GLNSP3), EC 6.3.1.2
   ATP + Ammonium + Undecaprenyl-diphospho-N-acetylmuramoyl-(N-acetylglucosamine)-L-ala-D-glu-meso-2,6-diaminopimeloyl-D-ala-D-ala -> ADP + H+ + phosphate + Undecaprenyl-diphospho-N-acetylmuramoyl-(N-acetylglucosamine)-L-alanyl-D-glutaminyl-meso-2,6-diaminopimeloyl-D-alanyl-D-alanine  (cytosol)
   Genes: ERR1022309.contigs.RAST.CDS.2214
   MetaNetX MNXR83021

12. Peptidoglycan subunit synthesis (PEPGLY)
   Peptidoglycan polymer (n-1 subunits) + H+ + Undecaprenyl-diphospho-N-acetylmuramoyl-(N-acetylglucosamine)-L-ala-D-glu-meso-2,6-diaminopimeloyl-D-ala-D-ala -> Peptidoglycan polymer (n subunits) + CO2 + Undecaprenyl diphosphate  (cytosol)
   Genes: ERR1022309.contigs.RAST.CDS.1923
   MetaNetX MNXR67415

13. undecaprenyl-diphosphatase (UDCPDP), EC 3.6.1.27
   H2O + Undecaprenyl diphosphate -> H+ + phosphate + Undecaprenyl phosphate  (cytosol)
   Genes: ERR1022309.contigs.RAST.CDS.1323
   MetaNetX MNXR55989

14. Teichoic acid glucose substituted export (TECAGE)
   Peptidoglycan polymer (n-1 subunits) + Prenol-45n teichoic acid-glucose substituted <-> glycerol teichoic acid (n=45), linked, glucose substituted + Undecaprenyl phosphate  (cytosol)
   Genes: unknown gene and (ERR1022309.contigs.RAST.CDS.1071 or ERR1022309.contigs.RAST.CDS.771)
   MetaNetX MNXR28653

15. Teichoic acid unsubstituted export (TECAUE)
   Peptidoglycan polymer (n-1 subunits) + Prenol-45n teichoic acid <-> glycerol teichoic acid (n=45), linked, unsubstituted + Undecaprenyl phosphate  (cytosol)
   Genes: (ERR1022309.contigs.RAST.CDS.771 or ERR1022309.contigs.RAST.CDS.1071) and unknown gene
   MetaNetX MNXR28652

16. Polyglycerol-phosphate alpha-glucosyltransferase (PGPGT)
   Prenol-45n teichoic acid + 45 UDPglucose <-> 45 H+ + Prenol-45n teichoic acid-glucose substituted + 45 UDP  (cytosol)
   MetaNetX MNXR80491

17. glucosamine-1-phosphate N-acetyltransferase (G1PACT), EC 2.3.1.157
   Acetyl-CoA + D-Glucosamine 1-phosphate -> N-Acetyl-D-glucosamine 1-phosphate + CoA + H+  (cytosol)
   Genes: ERR1022309.contigs.RAST.CDS.2941 and unknown gene
   MetaNetX MNXR2417

18. glutamine synthetase (uaaAgld) (GLNSP1), EC 6.3.1.2
   ATP + Ammonium + Undecaprenyl-diphospho-N-acetylmuramoyl-(N-acetylglucosamine)-L-alanyl-D-glutamyl-L-lysyl-D-alanyl-D-alanine -> ADP + H+ + phosphate + Undecaprenyl-diphospho-N-acetylmuramoyl-(N-acetylglucosamine)-L-alanyl-D-glutaminyl-L-lysyl-D-alanyl-D-alanine  (cytosol)
   Genes: ERR1022309.contigs.RAST.CDS.2214
   MetaNetX MNXR83019

19. Hexadecanoyl(palmitoyl)-glycerol-3-phosphate O-acyltransferase (HDG3PACT)
   Glycerol 3-phosphate + fa6coa,Iso-C16:0 CoA Isohexadecanoyl-CoA <-> 1-hexadecanoyl-sn-glycerol 3-phosphate + CoA  (cytosol)
   Genes: ERR1022309.contigs.RAST.CDS.117 and ERR1022309.contigs.RAST.CDS.1463
   MetaNetX MNXR80496

20. isoheptadecanoyl-UDP-glucosyltransferase (monoglucosyl) (IHDUDPMG)
   1,2-Diisoheptadecanoyl-sn-glycerol + UDPglucose <-> H+ + Monoglucosyl-1,2 diisoheptadecanoylglycerol + UDP  (cytosol)
   Genes: ERR1022309.contigs.RAST.CDS.808
   MetaNetX MNXR80528

21. isoheptadecanoyl-UDP-glucosyltransferase (diglucosyl) (IHDUDPG)
   Monoglucosyl-1,2 diisoheptadecanoylglycerol + UDPglucose <-> Diglucosyl-1,2 diisoheptadecanoylglycerol + H+ + UDP  (cytosol)
   Genes: ERR1022309.contigs.RAST.CDS.808
   MetaNetX MNXR80519

22. isoheptadecanoyl-lipoteichoic acid synthesis (n=24), linked, unsubstituted (TECA1SI17), EC 2.7.8.12
   24 CDPglycerol + Diglucosyl-1,2 diisoheptadecanoylglycerol <-> 24 CMP + 24 H+ + Isoheptadecanoyllipoteichoic acid (n=24), linked, unsubstituted  (cytosol)
   Genes: ERR1022309.contigs.RAST.CDS.761
   MetaNetX MNXR28749

23. isopentadecanoyl-UDP-glucosyltransferase (monoglucosyl) (IPDUDPMG)
   1,2-Diisopentadecanoyl-sn-glycerol + UDPglucose <-> H+ + Monoglucosyl-1,2 diisopentadecanoylglycerol + UDP  (cytosol)
   Genes: ERR1022309.contigs.RAST.CDS.808
   MetaNetX MNXR80531

24. isopentadecanoyl-UDP-glucosyltransferase (diglucosyl) (IPDUDPG)
   Monoglucosyl-1,2 diisopentadecanoylglycerol + UDPglucose <-> Diglucosyl-1,2 diisopentadecanoylglycerol + H+ + UDP  (cytosol)
   Genes: ERR1022309.contigs.RAST.CDS.808
   MetaNetX MNXR80522

25. isopentadecanoyl-lipoteichoic acid synthesis (n=24), linked, unsubstituted (TECA1SI15), EC 2.7.8.12
   24 CDPglycerol + Diglucosyl-1,2 diisopentadecanoylglycerol <-> 24 CMP + 24 H+ + Isopentadecanoyllipoteichoic acid (n=24), linked, unsubstituted  (cytosol)
   Genes: ERR1022309.contigs.RAST.CDS.761
   MetaNetX MNXR28752

26. isotetradecanoyl-UDP-glucosyltransferase (monoglucosyl) (ITDUDPMG)
   1,2-Diisotetradecanoyl-sn-glycerol + UDPglucose <-> H+ + Monoglucosyl-1,2 diisotetradecanoylglycerol + UDP  (cytosol)
   Genes: ERR1022309.contigs.RAST.CDS.808
   MetaNetX MNXR80530

27. isotetradecanoyl-UDP-glucosyltransferase (diglucosyl) (ITDUDPG)
   Monoglucosyl-1,2 diisotetradecanoylglycerol + UDPglucose <-> Diglucosyl-1,2 diisotetradecanoylglycerol + H+ + UDP  (cytosol)
   Genes: ERR1022309.contigs.RAST.CDS.808
   MetaNetX MNXR80521

28. isotetradecanoyl-lipoteichoic acid synthesis (n=24), linked, unsubstituted (TECA1SI14), EC 2.7.8.12
   24 CDPglycerol + Diglucosyl-1,2 diisotetradecanoylglycerol <-> 24 CMP + 24 H+ + Isotetradecanoyllipoteichoic acid (n=24), linked, unsubstituted  (cytosol)
   Genes: ERR1022309.contigs.RAST.CDS.761
   MetaNetX MNXR28751

29. isohexadecanoyl-UDP-glucosyltransferase (monoglucosyl) (IXDUDPMG)
   1,2-Diisohexadecanoyl-sn-glycerol + UDPglucose <-> H+ + Monoglucosyl-1,2 diisohexadecanoylglycerol + UDP  (cytosol)
   Genes: ERR1022309.contigs.RAST.CDS.808
   MetaNetX MNXR80533

30. isohexadecanoyl-UDP-glucosyltransferase (diglucosyl) (IXDUDPG)
   Monoglucosyl-1,2 diisohexadecanoylglycerol + UDPglucose <-> Diglucosyl-1,2 diisohexadecanoylglycerol + H+ + UDP  (cytosol)
   Genes: ERR1022309.contigs.RAST.CDS.808
   MetaNetX MNXR80524

31. isohexadecanoyl-lipoteichoic acid synthesis (n=24), linked, unsubstituted (TECA1SI16), EC 2.7.8.12
   24 CDPglycerol + Diglucosyl-1,2 diisohexadecanoylglycerol <-> 24 CMP + 24 H+ + Isohexadecanoyllipoteichoic acid (n=24), linked, unsubstituted  (cytosol)
   Genes: ERR1022309.contigs.RAST.CDS.761
   MetaNetX MNXR28754

32. Myristoyl-UDP-glucosyltransferase monoglucosyl (MUDPMGT)
   1,2-Diacyl-sn-glycerol (ditetradecanoyl, n-C14:0) + UDPglucose <-> H+ + Monoglucosyl-1,2 dimyristoylglycerol + UDP  (cytosol)
   Genes: ERR1022309.contigs.RAST.CDS.808
   MetaNetX MNXR80526

33. Myristoyl-UDP-glucosyltransferase diglucosyl (MUDPDGT)
   Monoglucosyl-1,2 dimyristoylglycerol + UDPglucose <-> Diglucosyl-1,2 dimyristoylglycerol + H+ + UDP  (cytosol)
   Genes: ERR1022309.contigs.RAST.CDS.808
   MetaNetX MNXR80517

34. myristoyl-lipoteichoic acid synthesis (n=24), linked, unsubstituted (TECA1S140), EC 2.7.8.12
   24 CDPglycerol + Diglucosyl-1,2 dimyristoylglycerol <-> 24 CMP + 24 H+ + Myristoyllipoteichoic acid (n=24), linked, unsubstituted  (cytosol)
   Genes: ERR1022309.contigs.RAST.CDS.761
   MetaNetX MNXR28747

35. phosphoglucosamine mutase (PGAMT), EC 5.4.2.10
   D-Glucosamine 1-phosphate <-> D-Glucosamine 6-phosphate  (cytosol)
   Genes: ERR1022309.contigs.RAST.CDS.2473
   MetaNetX MNXR4183

36. Palmitoyl-UDP-glucosyltransferase monoglucosyl (PUDPMGT)
   1,2-Diacyl-sn-glycerol (dihexadecanoyl, n-C16:0) + UDPglucose <-> H+ + Monoglucosyl-1,2 dipalmitoylglycerol + UDP  (cytosol)
   Genes: ERR1022309.contigs.RAST.CDS.808
   MetaNetX MNXR80525

37. Palmitoyl-UDP-glucosyltransferase diglucosyl (PUDPDGT)
   Monoglucosyl-1,2 dipalmitoylglycerol + UDPglucose <-> Diglucosyl-1,2 dipalmitoylglycerol + H+ + UDP  (cytosol)
   Genes: ERR1022309.contigs.RAST.CDS.808
   MetaNetX MNXR80516

38. palmitoyl-lipoteichoic acid synthesis (n=24), linked, unsubstituted (TECA1S160), EC 2.7.8.12
   24 CDPglycerol + Diglucosyl-1,2 dipalmitoylglycerol <-> 24 CMP + 24 H+ + Palmitoyllipoteichoic acid (n=24), linked, unsubstituted  (cytosol)
   Genes: ERR1022309.contigs.RAST.CDS.761
   MetaNetX MNXR28746

39. Stearoyl-glycerol-3-phosphate O-acyltransferase (SGAT)
   Glycerol 3-phosphate + Stearoyl-CoA (n-C18:0CoA) -> 1-octadecanoyl-sn-glycerol 3-phosphate + CoA  (cytosol)
   Genes: ERR1022309.contigs.RAST.CDS.1463 and ERR1022309.contigs.RAST.CDS.117
   MetaNetX MNXR92341

40. Stearoyl-UDP-glucosyltransferase monoglucosyl (SUDPMGT)
   1,2-Diacyl-sn-glycerol (dioctadecanoyl, n-C18:0) + UDPglucose -> H+ + Monoglucosyl-1,2 distearoylglycerol + UDP  (cytosol)
   Genes: ERR1022309.contigs.RAST.CDS.808
   MetaNetX MNXR94335

41. Stearoyl-UDP-glucosyltransferase diglucosyl (SUDPDGT)
   Monoglucosyl-1,2 distearoylglycerol + UDPglucose -> Diglucosyl-1,2 distearoylglycerol + H+ + UDP  (cytosol)
   Genes: ERR1022309.contigs.RAST.CDS.808
   MetaNetX MNXR80518

42. stearoyl-lipoteichoic acid synthesis (n=24), linked, unsubstituted (TECA1S180), EC 2.7.8.12
   24 CDPglycerol + Diglucosyl-1,2 distearoylglycerol <-> 24 CMP + 24 H+ + Stearoyllipoteichoic acid (n=24), linked, unsubstituted  (cytosol)
   Genes: ERR1022309.contigs.RAST.CDS.761
   MetaNetX MNXR28748

43. Tetradecanoyl-CoA(myristoyl)-glycerol-3-phosphate O-acyltransferase (TDG3PACT)
   Glycerol 3-phosphate + Tetradecanoyl-CoA (n-C14:0CoA) <-> 1-tetradecanoyl-sn-glycerol 3-phosphate + CoA  (cytosol)
   Genes: ERR1022309.contigs.RAST.CDS.117 and ERR1022309.contigs.RAST.CDS.1463
   MetaNetX MNXR28660

44. DTDP-4-Dehydrorhamnose 3, 5-Epimerase (TDPDRE), EC 5.1.3.13
   dTDP-4-dehydro-6-deoxy-alpha-D-glucose(2-) -> dTDP-4-dehydro-6-deoxy-L-mannose(2-)  (cytosol)
   Genes: ERR1022309.contigs.RAST.CDS.779
   MetaNetX MNXR74752

45. anteisopentadecanoyl-lipoteichoic acid synthesis (n=24), linked, unsubstituted (TECA1SAI15), EC 2.7.8.12
   24 CDPglycerol + Diglucosyl-1,2 dianteisopentadecanoylglycerol <-> Anteisopentadecanoyllipoteichoic acid (n=24), linked, unsubstituted + 24 CMP + 24 H+  (cytosol)
   Genes: ERR1022309.contigs.RAST.CDS.761
   MetaNetX MNXR28753

46. anteisoheptadecanoyl-lipoteichoic acid synthesis (n=24), linked, unsubstituted (TECA1SAI17), EC 2.7.8.12
   24 CDPglycerol + Diglucosyl-1,2 dianteisoheptadecanoylglycerol <-> Anteisoheptadecanoyllipoteichoic acid (n=24), linked, unsubstituted + 24 CMP + 24 H+  (cytosol)
   Genes: ERR1022309.contigs.RAST.CDS.761
   MetaNetX MNXR28750

47. UDP-N-acetylenolpyruvoylglucosamine reductase (UAPGR), EC 1.1.1.158
   H+ + NADPH + UDP-N-acetyl-3-O-(1-carboxyvinyl)-D-glucosamine -> NADP+ + UDP-N-acetylmuramate  (cytosol)
   Genes: ERR1022309.contigs.RAST.CDS.2422
   MetaNetX MNXR55988

48. UDP-N-acetylmuramoyl-L-alanine synthetase (UAMAS), EC 6.3.2.8
   L-alanine + ATP + UDP-N-acetylmuramate -> ADP + H+ + phosphate + UDP-N-acetylmuramoyl-L-alanine  (cytosol)
   Genes: ERR1022309.contigs.RAST.CDS.523
   MetaNetX MNXR55986

49. UDP-N-acetylmuramoyl-L-alanyl-D-glutamate synthetase (UAMAGS), EC 6.3.2.9
   ATP + D-Glutamate + UDP-N-acetylmuramoyl-L-alanine -> ADP + H+ + phosphate + UDP-N-acetylmuramoyl-L-alanyl-D-glutamate  (cytosol)
   Genes: ERR1022309.contigs.RAST.CDS.660
   MetaNetX MNXR5205

50. UDP-N-acetylmuramoyl-L-alanyl-D-glutamyl-meso-2,6-diaminopimelate synthetase (UAAGDS), EC 6.3.2.13
   meso-2,6-Diaminoheptanedioate + ATP + UDP-N-acetylmuramoyl-L-alanyl-D-glutamate -> ADP + H+ + phosphate + UDP-N-acetylmuramoyl-L-alanyl-D-gamma-glutamyl-meso-2,6-diaminopimelate  (cytosol)
   Genes: ERR1022309.contigs.RAST.CDS.2583
   MetaNetX MNXR5186

51. UDP-N-acetylmuramoyl-L-alanyl-D-glutamyl-meso-2,6-diaminopimeloyl-D-alanyl-D-alanine synthetase (UGMDDS), EC 6.3.2.15
   D-Alanyl-D-alanine + ATP + UDP-N-acetylmuramoyl-L-alanyl-D-gamma-glutamyl-meso-2,6-diaminopimelate -> ADP + H+ + phosphate + UDP-N-acetylmuramoyl-L-alanyl-D-glutamyl-meso-2,6-diaminopimeloyl-D-alanyl-D-alanine  (cytosol)
   MetaNetX MNXR5251

52. Undecaprenyl diphosphate synthase (UDCPDPS), EC 2.5.1.31
   Farnesyl diphosphate + 8 Isopentenyl diphosphate -> 8 Diphosphate + Undecaprenyl diphosphate  (cytosol)
   Genes: ERR1022309.contigs.RAST.CDS.1573
   MetaNetX MNXR55990